# Fatty acid degradation - Hymenobacter psoromatis
KEGG pathway hyp00071
Organism: Hymenobacter psoromatis (Prokaryotes > Bacteria > Bacteroidota > Hymenobacter)
Projected from a reference pathway through KEGG orthologs, so not all of it need apply to this organism.
Class: Metabolism > Lipid metabolism

Reactions:
- (S)-3-Hydroxyhexadecanoyl-CoA <=> 3-Oxopalmitoyl-CoA. (S)-3-Hydroxyhexadecanoyl-CoA + NAD+ <=> 3-Oxopalmitoyl-CoA + NADH + H+ (R04737, EC 1.1.1.35). Catalysed by 3-hydroxyacyl-CoA dehydrogenase: A0257_19070.
- 3-Oxopalmitoyl-CoA <=> Tetradecanoyl-CoA + Acetyl-CoA. Tetradecanoyl-CoA + Acetyl-CoA <=> CoA + 3-Oxopalmitoyl-CoA (R03991, EC 2.3.1.16). Catalysed by acetyl-CoA acyltransferase: A0257_19065.
- (S)-3-Hydroxytetradecanoyl-CoA <=> 3-Oxotetradecanoyl-CoA. (S)-3-Hydroxytetradecanoyl-CoA + NAD+ <=> 3-Oxotetradecanoyl-CoA + NADH (R04739, EC 1.1.1.35). Catalysed by 3-hydroxyacyl-CoA dehydrogenase: A0257_19070.
- 3-Oxotetradecanoyl-CoA <=> Lauroyl-CoA + Acetyl-CoA. Lauroyl-CoA + Acetyl-CoA <=> CoA + 3-Oxotetradecanoyl-CoA (R03858, EC 2.3.1.16). Catalysed by acetyl-CoA acyltransferase: A0257_19065.
- (S)-3-Hydroxydodecanoyl-CoA <=> 3-Oxododecanoyl-CoA. (S)-3-Hydroxydodecanoyl-CoA + NAD+ <=> 3-Oxododecanoyl-CoA + NADH + H+ (R04741, EC 1.1.1.35). Catalysed by 3-hydroxyacyl-CoA dehydrogenase: A0257_19070.
- 3-Oxododecanoyl-CoA <=> Decanoyl-CoA + Acetyl-CoA. Decanoyl-CoA + Acetyl-CoA <=> CoA + 3-Oxododecanoyl-CoA (R04742, EC 2.3.1.16). Catalysed by acetyl-CoA acyltransferase: A0257_19065.
- (S)-Hydroxydecanoyl-CoA <=> 3-Oxodecanoyl-CoA. (S)-Hydroxydecanoyl-CoA + NAD+ <=> 3-Oxodecanoyl-CoA + NADH + H+ (R04743, EC 1.1.1.35). Catalysed by 3-hydroxyacyl-CoA dehydrogenase: A0257_19070.
- 3-Oxodecanoyl-CoA <=> Octanoyl-CoA + Acetyl-CoA. Octanoyl-CoA + Acetyl-CoA <=> CoA + 3-Oxodecanoyl-CoA (R03778, EC 2.3.1.16). Catalysed by acetyl-CoA acyltransferase: A0257_19065.
- (S)-3-Hydroxyoctanoyl-CoA <=> 3-Oxooctanoyl-CoA. (S)-3-Hydroxyoctanoyl-CoA + NAD+ <=> 3-Oxooctanoyl-CoA + NADH + H+ (R04745, EC 1.1.1.35). Catalysed by 3-hydroxyacyl-CoA dehydrogenase: A0257_19070.
- 3-Oxooctanoyl-CoA <=> Hexanoyl-CoA + Acetyl-CoA. Hexanoyl-CoA + Acetyl-CoA <=> CoA + 3-Oxooctanoyl-CoA (R04747, EC 2.3.1.16). Catalysed by acetyl-CoA acyltransferase: A0257_19065.
- (S)-Hydroxyhexanoyl-CoA <=> 3-Oxohexanoyl-CoA. (S)-Hydroxyhexanoyl-CoA + NAD+ <=> 3-Oxohexanoyl-CoA + NADH + H+ (R04748, EC 1.1.1.35). Catalysed by 3-hydroxyacyl-CoA dehydrogenase: A0257_19070.
- 3-Oxohexanoyl-CoA <=> Butanoyl-CoA + Acetyl-CoA. Acetyl-CoA + Butanoyl-CoA <=> CoA + 3-Oxohexanoyl-CoA (R01177, EC 2.3.1.16, 2.3.1.9). Catalysed by acetyl-CoA C-acetyltransferase: A0257_06835; acetyl-CoA acyltransferase: A0257_19065.
- (S)-3-Hydroxybutanoyl-CoA <=> Acetoacetyl-CoA. (S)-3-Hydroxybutanoyl-CoA + NAD+ <=> Acetoacetyl-CoA + NADH + H+ (R01975, EC 1.1.1.35). Catalysed by 3-hydroxyacyl-CoA dehydrogenase: A0257_19070.
- Acetoacetyl-CoA <=> Acetyl-CoA. 2 Acetyl-CoA <=> CoA + Acetoacetyl-CoA (R00238, EC 2.3.1.16, 2.3.1.9). Catalysed by acetyl-CoA C-acetyltransferase: A0257_06835; acetyl-CoA acyltransferase: A0257_19065.
- Hexadecanoic acid <=> Palmitoyl-CoA. ATP + Hexadecanoic acid + CoA <=> AMP + Palmitoyl-CoA + Diphosphate (R01280, EC 6.2.1.3). Catalysed by long-chain-fatty-acid---CoA ligase: A0257_19080.
- Glutaryl-CoA => Crotonoyl-CoA. Glutaryl-CoA + FAD <=> FADH2 + Crotonoyl-CoA + CO2 (R02487, EC 1.3.8.6). Catalysed by glutaryl-CoA dehydrogenase: A0257_16620.
- Aldehyde <=> Fatty acid. Aldehyde + NAD+ + H2O <=> Fatty acid + NADH + H+ (R00631, EC 1.2.1.3). Catalysed by aldehyde dehydrogenase (NAD+): A0257_13680.

Modules complete in this genome:
- beta-Oxidation, acyl-CoA synthesis (M00086)
